LPS lipid A biosynthesis in Candidatus Nanopelagicus abundans

Class: Bacterial outer membrane biogenesis. Proteins placed by automatic annotation (unreviewed entries).

Member: UDP-N-acetylglucosamine diphosphorylase (EC 2.7.7.23); glucosamine-1-phosphate N-acetyltransferase (EC 2.3.1.157). Genes: glmU (B1sIIB91_05090, A0A249L5P9)
  N-acetyl-alpha-D-glucosamine 1-phosphate + UTP + H(+) = UDP-N-acetyl-alpha-D-glucosamine + diphosphate [RHEA:13509]
  alpha-D-glucosamine 1-phosphate + acetyl-CoA = N-acetyl-alpha-D-glucosamine 1-phosphate + CoA + H(+) [RHEA:13725]
